Pathway: Biosynthesis of siderophore group nonribosomal peptides - Gloeocapsopsis dulcis
KEGG pathway gdu01053
Organism: Gloeocapsopsis dulcis (Prokaryotes > Bacteria > Cyanobacteriota > Gloeocapsopsis)
Derived from the reference map by orthology, which does not show that the pathway is active here.
Class: Metabolism > Metabolism of terpenoids and polyketides

## Reactions
Chorismate <=> Isochorismate (R01717, EC 5.4.4.2). Catalysed by menaquinone-specific isochorismate synthase: P0S91_00645.
Isochorismate => Salicylate. Isochorismate <=> Salicylate + Pyruvate (R06602, EC 4.2.99.21). Catalysed by isochorismate pyruvate lyase: P0S91_12590.

## Compounds on the reference map, across all species
Citrate; 2,3-Dihydroxybenzoate; 3,4-Dihydroxybenzoate; Chorismate; Spermidine; Salicylate; Isochorismate; 3-Dehydroshikimate; (2S,3S)-2,3-Dihydro-2,3-dihydroxybenzoate; Enterochelin; Vibriobactin; Pyochelin; Yersiniabactin; Mycobactin S; Corynebactin; Myxochelin A; Myxochelin B; 3,4-Dihydroxybenzoyl-[aryl-carrier protein]; (3,4-Dihydroxybenzoyl)adenylate; N-Citryl-spermidine; N1-(3,4-Dihydroxybenzoyl)-N8-citryl spermidine; N8,N'8-Citryl-bis(spermidine); N1-(3,4-Dihydroxybenzoyl)-N8,N'8-citryl-bis(spermidine); Petrobactin

## Related pathways
Phenylalanine, tyrosine and tryptophan biosynthesis
